A KEGG organism pathway
Organism: Streptomyces spongiicola (Prokaryotes > Bacteria > Actinomycetota > Streptomyces)
Genes are placed on KEGG's reference pathway by orthology. The organism may not use every step.

Reaction sequence 1 (genes listed for only part of it)
1. Pyruvate => (R)-2-Methylmalate. Reaction R07399. No gene is listed for this step.
2. (R)-2-Methylmalate <=> 2-Methylmaleate. (R)-2-Methylmalate <=> 2-Methylmaleate + H2O (R03896, EC 4.2.1.35). Catalysed by 3-isopropylmalate/(R)-2-methylmalate dehydratase large subunit: leuC (DDQ41_20730); 3-isopropylmalate/(R)-2-methylmalate dehydratase small subunit: leuD (DDQ41_20735).
3. 2-Methylmaleate <=> D-erythro-3-Methylmalate. 2-Methylmaleate + H2O <=> D-erythro-3-Methylmalate (R03898, EC 4.2.1.35). Catalysed by 3-isopropylmalate/(R)-2-methylmalate dehydratase large subunit: leuC; 3-isopropylmalate/(R)-2-methylmalate dehydratase small subunit: leuD.
4. D-erythro-3-Methylmalate <=> 2-Oxobutanoate. 2-Oxobutanoate + CO2 + NADH + H+ <=> D-erythro-3-Methylmalate + NAD+ (R00994, EC 1.1.1.85). Catalysed by 3-isopropylmalate dehydrogenase: DDQ41_20570, DDQ41_25550.

Further reactions
* Pyruvate => (S)-2-Acetolactate. (S)-2-Acetolactate + CO2 <=> 2 Pyruvate (R00226, EC 2.2.1.6). Catalysed by acetolactate synthase I/II/III large subunit: DDQ41_07170, DDQ41_20525, DDQ41_21065; acetolactate synthase I/III small subunit: DDQ41_20530.
* Itaconate <=> Itaconyl-CoA. ATP + Itaconate + CoA <=> ADP + Orthophosphate + Itaconyl-CoA (R02404, EC 6.2.1.5). Catalysed by succinyl-CoA synthetase alpha subunit: DDQ41_21265; succinyl-CoA synthetase beta subunit: DDQ41_21260.
* Itaconyl-CoA <=> Itaconate. Succinyl-CoA + Itaconate <=> Succinate + Itaconyl-CoA (R02407, EC 2.8.3.-). Catalysed by itaconate CoA-transferase: DDQ41_02065.
* (3S)-Citramalyl-CoA <=> Pyruvate. (3S)-Citramalyl-CoA <=> Acetyl-CoA + Pyruvate (R00237, EC 4.1.3.25). Catalysed by (S)-citramalyl-CoA lyase: DDQ41_10355.
* (3S)-Citramalyl-CoA <=> Itaconyl-CoA. (3S)-Citramalyl-CoA <=> Itaconyl-CoA + H2O (R02491, EC 4.2.1.56). Catalysed by itaconyl-CoA hydratase: DDQ41_10335.
* (S)-2-Methylmalate <=> (3S)-Citramalyl-CoA. Succinyl-CoA + (S)-2-Methylmalate <=> Succinate + (3S)-Citramalyl-CoA (R03154, EC 2.8.3.22). Catalysed by itaconate CoA-transferase: DDQ41_02065.

Compounds on the reference map, across all species
Pyruvate; Acetyl-CoA; L-Glutamate; 2-Oxoglutarate; Acetate; Glyoxylate; Propanoyl-CoA; 2-Oxobutanoate; cis-Aconitate; Itaconate; Itaconyl-CoA; 4-Methylene-L-glutamate; (R)-Acetoin; (3S)-Citramalyl-CoA; 4-Methylene-L-glutamine; Mesaconate; 2-Methylmaleate; trans-Aconitate; (R)-2-Methylmalate; (S)-2-Methylmalate; 2-Hydroxyglutarate; Propanoyl phosphate; L-threo-3-Methylaspartate; (S)-2-Acetolactate; L-erythro-3-Methylmalyl-CoA; 2-Methylfumaryl-CoA; L-threo-3-Methylmalate; Methyloxaloacetate; D-threo-3-Methylmalate; D-erythro-3-Methylmalate; Parapyruvate; 4-Hydroxy-4-methylglutamate; 4-Methylene-2-oxoglutarate; 4-Methyl-L-glutamate; 2-Hydroxyparaconate

Name of this pathway: C5-Branched dibasic acid metabolism - Streptomyces spongiicola
KEGG pathway sspo00660
Class: Metabolism > Carbohydrate metabolism

Related pathways
* Glycolysis / Gluconeogenesis; Citrate cycle (TCA cycle); Alanine, aspartate and glutamate metabolism; Valine, leucine and isoleucine biosynthesis; Pyruvate metabolism; Propanoate metabolism; Nicotinate and nicotinamide metabolism
